One subsystem of Gut microbiome atlas model msp_1836, a genome-scale metabolic model of unclassified Muribaculaceae (metagenomic species pangenome msp_1836): 6 reactions.
The model file names no subsystems; reactions are grouped by the subsystem or pathway that their identifiers have in BiGG, VMH, KEGG or MetaCyc, so a group may be only a fragment of its pathway.

1. L-Histidine ammonia-lyase, EC 4.3.1.3
   L-Histidine ⇌ NH3 + Urocanate  (cytosol)

2. 4-imidazolone-5-propanoate amidohydrolase, EC 3.5.2.7
   H2O + 4-Imidazolone-5-propanoate → N-Formimino-L-glutamate  (cytosol)

3. 5-Formiminotetrahydrofolate:L-glutamate N-formiminotransferase, EC 2.1.2.5
   L-Glutamate + 5-Formiminotetrahydrofolate ⇌ Tetrahydrofolate + N-Formimino-L-glutamate  (cytosol)

4. 4,5-Dihydro-4-oxo-5-imidazolepropanoate hydro-lyase, EC 4.2.1.49
   4-Imidazolone-5-propanoate → H2O + Urocanate  (cytosol)

5. L-Histidinol-phosphate phosphohydrolase, EC 3.1.3.15
   H2O + L-histidinol-phosphate → Phosphate + H+ + L-Histidinol  (cytosol)

6. 5-Amino-2-oxopentanoate:2-oxoglutarate aminotransferase, EC 2.6.1.9
   2-Oxoglutarate + L-histidinol-phosphate ⇌ L-Glutamate + imidazole acetol-phosphate  (cytosol)

Subsystem: Histidine metabolism